Terpenoid backbone biosynthesis - Akanthomyces muscarius
KEGG pathway amus00900
Organism: Akanthomyces muscarius (Eukaryotes > Fungi > Ascomycetes > Sordariomycetes)
The steps and any description are KEGG's general ones. This genome's genes are matched to them by orthology.
Class: Metabolism > Metabolism of terpenoids and polyketides

Terpenoids, also known as isoprenoids, are a large class of natural products consisting of isoprene (C5) units. There are two biosynthetic pathways, the mevalonate pathway and the non-mevalonate pathway or the MEP/DOXP pathway, for the terpenoid building blocks: isopentenyl diphosphate (IPP) and dimethylallyl diphosphate (DMAPP). The action of prenyltransferases then generates higher-order building blocks: geranyl diphosphate (GPP), farsenyl diphosphate (FPP), and geranylgeranyl diphosphate (GGPP), which are the precursors of monoterpenoids (C10), sesquiterpenoids (C15), and diterpenoids (C20), respectively. Condensation of these building blocks gives rise to the precursors of sterols (C30) and carotenoids (C40). The MEP/DOXP pathway is absent in higher animals and fungi, but in green plants the MEP/DOXP and mevalonate pathways co-exist in separate cellular compartments. The MEP/DOXP pathway, operating in the plastids, is responsible for the formation of essential oil monoterpenes and linalyl acetate, some sesquiterpenes, diterpenes, and carotenoids and phytol. The mevalonate pathway, operating in the cytosol, gives rise to triterpenes, sterols, and most sesquiterpenes.

## C5 isoprenoid biosynthesis, mevalonate pathway (module M00095, complete in this genome)
Step 1: Acetyl-CoA <=> Acetoacetyl-CoA. 2 Acetyl-CoA <=> CoA + Acetoacetyl-CoA (R00238, EC 2.3.1.9). Catalysed by acetyl-CoA C-acetyltransferase: LMH87_006188, LMH87_006821.
Step 2: Acetoacetyl-CoA + Acetyl-CoA => (S)-3-Hydroxy-3-methylglutaryl-CoA. (S)-3-Hydroxy-3-methylglutaryl-CoA + CoA <=> Acetyl-CoA + H2O + Acetoacetyl-CoA (R01978, EC 2.3.3.10). Catalysed by hydroxymethylglutaryl-CoA synthase: LMH87_000551.
Step 3: (S)-3-Hydroxy-3-methylglutaryl-CoA => (R)-Mevalonate. (R)-Mevalonate + CoA + 2 NADP+ <=> (S)-3-Hydroxy-3-methylglutaryl-CoA + 2 NADPH + 2 H+ (R02082, EC 1.1.1.34). Catalysed by hydroxymethylglutaryl-CoA reductase (NADPH): LMH87_007408.
Step 4: (R)-Mevalonate => (R)-5-Phosphomevalonate. ATP + (R)-Mevalonate <=> ADP + (R)-5-Phosphomevalonate (R02245, EC 2.7.1.36). Catalysed by mevalonate kinase: LMH87_002938.
Step 5: (R)-5-Phosphomevalonate => (R)-5-Diphosphomevalonate. ATP + (R)-5-Phosphomevalonate <=> ADP + (R)-5-Diphosphomevalonate (R03245, EC 2.7.4.2). Catalysed by phosphomevalonate kinase: LMH87_006170.
Step 6: (R)-5-Diphosphomevalonate => Isopentenyl diphosphate. ATP + (R)-5-Diphosphomevalonate <=> ADP + Orthophosphate + Isopentenyl diphosphate + CO2 (R01121, EC 4.1.1.33). Catalysed by diphosphomevalonate decarboxylase: LMH87_000326.
Step 7: Isopentenyl diphosphate <=> Dimethylallyl diphosphate (R01123, EC 5.3.3.2). Catalysed by isopentenyl-diphosphate Delta-isomerase: LMH87_006639.

## C10-C20 isoprenoid biosynthesis, non-plant eukaryotes (module M00367, complete in this genome)
Step 1: Dimethylallyl diphosphate + Isopentenyl diphosphate => Geranyl diphosphate. Dimethylallyl diphosphate + Isopentenyl diphosphate <=> Diphosphate + Geranyl diphosphate (R01658, EC 2.5.1.1). Catalysed by farnesyl diphosphate synthase: LMH87_002460; geranylgeranyl diphosphate synthase, type III: LMH87_007816.
Step 2: Geranyl diphosphate + Isopentenyl diphosphate => trans,trans-Farnesyl diphosphate. Geranyl diphosphate + Isopentenyl diphosphate <=> Diphosphate + trans,trans-Farnesyl diphosphate (R02003, EC 2.5.1.10). Catalysed by farnesyl diphosphate synthase: LMH87_002460; geranylgeranyl diphosphate synthase, type III: LMH87_007816.
Step 3: trans,trans-Farnesyl diphosphate + Isopentenyl diphosphate => Geranylgeranyl diphosphate. trans,trans-Farnesyl diphosphate + Isopentenyl diphosphate <=> Diphosphate + Geranylgeranyl diphosphate (R02061, EC 2.5.1.29). Catalysed by geranylgeranyl diphosphate synthase, type III: LMH87_007816.

## Further reactions
Isopentenyl phosphate => Isopentenyl diphosphate. ATP + Isopentenyl phosphate <=> ADP + Isopentenyl diphosphate (R10093, EC 2.7.4.26). Catalysed by isopentenyl phosphate kinase: LMH87_005315.
trans,trans-Farnesyl diphosphate => ditrans,polycis-Polyprenyl diphosphate. trans,trans-Farnesyl diphosphate + n Isopentenyl diphosphate <=> ditrans,polycis-Polyprenyl diphosphate + n Diphosphate (R05556, EC 2.5.1.87). Catalysed by ditrans,polycis-polyprenyl diphosphate synthase: LMH87_004160, LMH87_010099; dehydrodolichyl diphosphate syntase complex subunit NUS1: LMH87_004162, LMH87_011661.
trans,trans-Farnesyl diphosphate => all-trans-Hexaprenyl diphosphate. trans,trans-Farnesyl diphosphate + 3 Isopentenyl diphosphate <=> all-trans-Hexaprenyl diphosphate + 3 Diphosphate (R09245, EC 2.5.1.83). Catalysed by hexaprenyl diphosphate synthase: LMH87_000769.
trans,trans-Farnesyl diphosphate => S-Farnesyl protein. trans,trans-Farnesyl diphosphate + Protein-cysteine <=> S-Farnesyl protein + Diphosphate (R09844, EC 2.5.1.58). Catalysed by protein farnesyltransferase subunit beta: LMH87_010941; protein farnesyltransferase/geranylgeranyltransferase type-1 subunit alpha: LMH87_002936.
S-Farnesyl protein => Protein C-terminal S-farnesyl-L-cysteine. S-Farnesyl protein + H2O <=> Protein C-terminal S-farnesyl-L-cysteine + Peptide (R09845, EC 3.4.24.84). Catalysed by STE24 endopeptidase: LMH87_003044, LMH87_009908; intramembrane prenyl-peptidase: LMH87_008195.
Protein C-terminal S-farnesyl-L-cysteine => Protein C-terminal S-farnesyl-L-cysteine methyl ester. S-Adenosyl-L-methionine + Protein C-terminal S-farnesyl-L-cysteine <=> S-Adenosyl-L-homocysteine + Protein C-terminal S-farnesyl-L-cysteine methyl ester (R04496, EC 2.1.1.100). Catalysed by protein-S-isoprenylcysteine O-methyltransferase: LMH87_007460.
Farnesylcysteine => 2-trans,6-trans-Farnesal. Farnesylcysteine + Oxygen + H2O <=> 2-trans,6-trans-Farnesal + L-Cysteine + Hydrogen peroxide (R09562, EC 1.8.3.5, 1.8.3.6). Catalysed by prenylcysteine oxidase / farnesylcysteine lyase: LMH87_005445.
Geranylgeranyl diphosphate => all-trans-Hexaprenyl diphosphate. Geranylgeranyl diphosphate + 2 Isopentenyl diphosphate <=> all-trans-Hexaprenyl diphosphate + 2 Diphosphate (R09246, EC 2.5.1.82). Catalysed by hexaprenyl diphosphate synthase: LMH87_000769.

## Modules complete in this genome
C10-C20 isoprenoid biosynthesis, non-plant eukaryotes (M00367)
C5 isoprenoid biosynthesis, mevalonate pathway (M00095)
